L-lysine biosynthesis via DAP pathway in Companilactobacillus paralimentarius DSM 13238 = JCM 10415

Class: Amino-acid biosynthesis. Proteins placed by automatic annotation (unreviewed entries).

Sub-pathway: (S)-tetrahydrodipicolinate from L-aspartate
Step 1 of 4: aspartate kinase (EC 2.7.2.4). Genes: FD33_GL000911 (A0A0R1PA85)
  L-aspartate + ATP = 4-phospho-L-aspartate + ADP [RHEA:23776]
Step 2 of 4: aspartate-semialdehyde dehydrogenase (EC 1.2.1.11). Genes: asd (FD33_GL000918, A0A0R1PFM9)
  L-aspartate 4-semialdehyde + phosphate + NADP(+) = 4-phospho-L-aspartate + NADPH + H(+) [RHEA:24284]
Step 3 of 4: 4-hydroxy-tetrahydrodipicolinate synthase (EC 4.3.3.7). Genes: dapA (FD33_GL000915, A0A0R1PA86), FD33_GL000594 (A0A0R1PJU9)
  L-aspartate 4-semialdehyde + pyruvate = (2S,4S)-4-hydroxy-2,3,4,5-tetrahydrodipicolinate + H2O + H(+) [RHEA:34171]

Sub-pathway: LL-2,6-diaminopimelate from (S)-tetrahydrodipicolinate (acetylase route)
Step 1 of 3: tetrahydrodipicolinate N-acetyltransferase (EC 2.3.1.89). Genes: dapH (FD33_GL000913, A0A0R1PAP7)
  (S)-2,3,4,5-tetrahydrodipicolinate + acetyl-CoA + H2O = L-2-acetamido-6-oxoheptanedioate + CoA [RHEA:13085]
Step 3 of 3: N-acetyldiaminopimelate deacetylase (EC 3.5.1.47). Genes: FD33_GL000914 (A0A0R1PA36)
  N-acetyl-(2S,6S)-2,6-diaminopimelate + H2O = (2S,6S)-2,6-diaminopimelate + acetate [RHEA:20405]

Sub-pathway: LL-2,6-diaminopimelate from (S)-tetrahydrodipicolinate (succinylase route)
Step 3 of 3: succinyl-diaminopimelate desuccinylase (EC 3.5.1.18). Genes: FD33_GL000189 (A0A0R1PDS3)
  N-succinyl-(2S,6S)-2,6-diaminopimelate + H2O = (2S,6S)-2,6-diaminopimelate + succinate [RHEA:22608]

Sub-pathway: DL-2,6-diaminopimelate from LL-2,6-diaminopimelate
Step 1 of 1: diaminopimelate epimerase (EC 5.1.1.7). Genes: dapF (FD33_GL000910, A0A0R1PAP2)
  (2S,6S)-2,6-diaminopimelate = meso-2,6-diaminopimelate [RHEA:15393]

Sub-pathway: L-lysine from DL-2,6-diaminopimelate
Step 1 of 1: diaminopimelate decarboxylase (EC 4.1.1.20). Genes: lysA (FD33_GL000912, A0A0R1PAR3)
  meso-2,6-diaminopimelate + H(+) = L-lysine + CO2 [RHEA:15101]
